A KEGG organism pathway
Organism: Infirmifilum uzonense (Prokaryotes > Archaea > Thermoproteota > Infirmifilum)
The steps and any description are KEGG's general ones. This genome's genes are matched to them by orthology.

[Reactions]
  S-Adenosylmethioninamine + Putrescine => Spermidine. S-Adenosylmethioninamine + Putrescine <=> 5'-Methylthioadenosine + Spermidine (R01920, EC 2.5.1.16). Catalysed by spermidine synthase: MA03_00875.
  (S)-1-Pyrroline-5-carboxylate <=> L-Proline. L-Proline + NADP+ <=> (S)-1-Pyrroline-5-carboxylate + NADPH + H+ (R01251, EC 1.5.1.2). Catalysed by pyrroline-5-carboxylate reductase: MA03_01435.
  (S)-1-Pyrroline-5-carboxylate <=> L-Proline. L-Proline + NAD+ <=> (S)-1-Pyrroline-5-carboxylate + NADH + H+ (R01248, EC 1.5.1.2). Catalysed by pyrroline-5-carboxylate reductase: MA03_01435.
  Creatinine <=> Creatine. Creatinine + H2O <=> Creatine (R01884, EC 3.5.2.10). Catalysed by creatinine amidohydrolase: MA03_01910.
  L-1-Pyrroline-3-hydroxy-5-carboxylate => Hydroxyproline. Hydroxyproline + NAD+ <=> L-1-Pyrroline-3-hydroxy-5-carboxylate + NADH + H+ (R03291, EC 1.5.1.2). Catalysed by pyrroline-5-carboxylate reductase: MA03_01435.
  L-1-Pyrroline-3-hydroxy-5-carboxylate => Hydroxyproline. Hydroxyproline + NADP+ <=> L-1-Pyrroline-3-hydroxy-5-carboxylate + NADPH + H+ (R03293, EC 1.5.1.2). Catalysed by pyrroline-5-carboxylate reductase: MA03_01435.
  L-erythro-4-Hydroxyglutamate => (4R)-4-Hydroxy-2-oxoglutarate. L-erythro-4-Hydroxyglutamate + 2-Oxoglutarate <=> (4R)-4-Hydroxy-2-oxoglutarate + L-Glutamate (R05052, EC 2.6.1.1). Catalysed by aspartate aminotransferase: MA03_00245, MA03_01070, MA03_02315.

The pathway described above: Arginine and proline metabolism - Infirmifilum uzonense
KEGG pathway thf00330
Class: Metabolism > Amino acid metabolism
